A KEGG organism pathway
Organism: Paracoccus denitrificans (Prokaryotes > Bacteria > Alphaproteobacteria > Paracoccus)
Projected from a reference pathway through KEGG orthologs, so not all of it need apply to this organism.

## Reaction sequence 1 (genes listed for only part of it)
1. GTP => 2,5-Diamino-6-(5-phospho-D-ribosylamino)pyrimidin-4(3H)-one. GTP + 4 H2O <=> Formate + 2,5-Diamino-6-(5-phospho-D-ribosylamino)pyrimidin-4(3H)-one + 2 Orthophosphate (R00425, EC 3.5.4.25). Catalysed by GTP cyclohydrolase II: Pden_2375; 3,4-dihydroxy 2-butanone 4-phosphate synthase / GTP cyclohydrolase II: Pden_1555, Pden_0204.
2. 2,5-Diamino-6-(5-phospho-D-ribosylamino)pyrimidin-4(3H)-one => 5-Amino-6-(5'-phosphoribosylamino)uracil. 2,5-Diamino-6-(5-phospho-D-ribosylamino)pyrimidin-4(3H)-one + H2O <=> 5-Amino-6-(5'-phosphoribosylamino)uracil + Ammonia (R03459, EC 3.5.4.26). Catalysed by diaminohydroxyphosphoribosylaminopyrimidine deaminase / 5-amino-6-(5-phosphoribosylamino)uracil reductase: Pden_1561.
3. 5-Amino-6-(5'-phosphoribosylamino)uracil => 5-Amino-6-(5'-phospho-D-ribitylamino)uracil. 5-Amino-6-(5'-phospho-D-ribitylamino)uracil + NADP+ <=> 5-Amino-6-(5'-phosphoribosylamino)uracil + NADPH + H+ (R03458, EC 1.1.1.193). Catalysed by diaminohydroxyphosphoribosylaminopyrimidine deaminase / 5-amino-6-(5-phosphoribosylamino)uracil reductase: Pden_1561.
4. 5-Amino-6-(5'-phospho-D-ribitylamino)uracil => 5-Amino-6-(1-D-ribitylamino)uracil. Reaction R07280. No gene is listed for this step.
5. New starting compound: D-Ribulose 5-phosphate => L-3,4-Dihydroxybutan-2-one 4-phosphate. D-Ribulose 5-phosphate <=> L-3,4-Dihydroxybutan-2-one 4-phosphate + Formate (R07281, EC 4.1.99.12). Catalysed by 3,4-dihydroxy 2-butanone 4-phosphate synthase: Pden_0204; 3,4-dihydroxy 2-butanone 4-phosphate synthase / GTP cyclohydrolase II: Pden_1555, Pden_0204.
6. 5-Amino-6-(1-D-ribitylamino)uracil + L-3,4-Dihydroxybutan-2-one 4-phosphate => 6,7-Dimethyl-8-(D-ribityl)lumazine. 5-Amino-6-(1-D-ribitylamino)uracil + L-3,4-Dihydroxybutan-2-one 4-phosphate <=> 6,7-Dimethyl-8-(D-ribityl)lumazine + 2 H2O + Orthophosphate (R04457, EC 2.5.1.78). Catalysed by 6,7-dimethyl-8-ribityllumazine synthase: Pden_1554, Pden_4679.
7. 6,7-Dimethyl-8-(D-ribityl)lumazine => Riboflavin. 2 6,7-Dimethyl-8-(D-ribityl)lumazine <=> Riboflavin + 5-Amino-6-(1-D-ribitylamino)uracil (R00066, EC 2.5.1.9). Catalysed by riboflavin synthase: Pden_1557.
8. Riboflavin => FMN. ATP + Riboflavin <=> ADP + FMN (R00549, EC 2.7.1.26). Catalysed by riboflavin kinase / FMN adenylyltransferase: Pden_3662.
9. FMN => FAD. ATP + FMN <=> Diphosphate + FAD (R00161, EC 2.7.7.2). Catalysed by riboflavin kinase / FMN adenylyltransferase: Pden_3662.

## Further reactions
- FMN => Riboflavin. FMN + H2O <=> Riboflavin + Orthophosphate (R00548, EC 3.1.3.2). Catalysed by acid phosphatase (class B): Pden_4654.
- Reduced FMN => Dimethylbenzimidazole. Reduced FMN + Oxygen <=> Dimethylbenzimidazole + D-Erythrose 4-phosphate + H2O (R09083, EC 1.13.11.79). Catalysed by 5,6-dimethylbenzimidazole synthase: Pden_2527.
- Dimethylallyl phosphate + Reduced FMN => Prenylated FMNH2. Dimethylallyl phosphate + Reduced FMN <=> Prenylated FMNH2 + Orthophosphate (R11225, EC 2.5.1.129). Catalysed by flavin prenyltransferase: Pden_4938, Pden_4225.
- FMN => Reduced FMN. Reduced FMN + NADP+ <=> FMN + NADPH + H+ (R05706, EC 1.5.1.38). Catalysed by FMN reductase: Pden_5119.

## Compounds on the reference map, across all species
FAD; GTP; FMN; D-Ribulose 5-phosphate; Dimethylallyl diphosphate; Riboflavin; Ribitol; Reduced riboflavin; 5-Amino-6-(5'-phosphoribosylamino)uracil; 2,5-Diamino-6-(5-phospho-D-ribosylamino)pyrimidin-4(3H)-one; FADH2; Prenol; Lumichrome; Reduced FMN; Dimethylbenzimidazole; 6,7-Dimethyl-8-(D-ribityl)lumazine; 5-Amino-6-(5'-phospho-D-ribitylamino)uracil; 5-Amino-6-(1-D-ribitylamino)uracil; 7-Hydroxy-6-methyl-8-ribityllumazine; L-3,4-Dihydroxybutan-2-one 4-phosphate; 2-Amino-5-formylamino-6-(5-phospho-D-ribosylamino)pyrimidin-4(3H)-one; 2,5-Diamino-6-(5-phospho-D-ribitylamino)pyrimidin-4(3H)-one; Dimethylallyl phosphate; Prenylated FMNH2

Name of this pathway: Riboflavin metabolism - Paracoccus denitrificans
KEGG pathway pde00740
Class: Metabolism > Metabolism of cofactors and vitamins

## Related pathways
- Pentose phosphate pathway; Pentose and glucuronate interconversions; Purine metabolism; Porphyrin metabolism; Terpenoid backbone biosynthesis
